MapMan bin: Protein modification > targeting peptide maturation > mitochondrion > MPP mitochondrial signal peptidase heterodimer
Species: Oropetium thomaeum
Database: MapMan bin assignment (PLAZA 5.0)
Identifier: 18.11.2.2
Parent bin: Protein modification > targeting peptide maturation > mitochondrion
Child terms with annotated genes: Protein modification > targeting peptide maturation > mitochondrion > MPP mitochondrial signal peptidase heterodimer > subunit alpha (4); Protein modification > targeting peptide maturation > mitochondrion > MPP mitochondrial signal peptidase heterodimer > subunit beta (2)

Protein modification > targeting peptide maturation > mitochondrion > MPP mitochondrial signal peptidase heterodimer > subunit alpha (4):
Ot_Chr3_g07364, Ot_Chr3_g10040, Ot_Chr3_g12434, Ot_Chr5_g03617

Protein modification > targeting peptide maturation > mitochondrion > MPP mitochondrial signal peptidase heterodimer > subunit beta (2):
Ot_Chr3_g25763 Ot_Chr4_g00490
